Organism: Flavobacterium psychrotolerans. Proteins placed by automatic annotation (unreviewed entries).

Sub-pathway: N-formimidoyl-L-glutamate from L-histidine
Step 1 of 3: histidine ammonia-lyase (EC 4.3.1.3). Genes: hutH (DB895_11390, A0A2U1JGU4)
  L-histidine = trans-urocanate + NH4(+) [RHEA:21232]
Step 2 of 3: urocanate hydratase (EC 4.2.1.49). Genes: DB895_11000 (A0A2U1JHG2)
  4-imidazolone-5-propanoate = trans-urocanate + H2O [RHEA:13101]
Step 3 of 3: imidazolonepropionase (EC 3.5.2.7). Genes: hutI (DB895_04440, A0A2U1JMC8)
  4-imidazolone-5-propanoate + H2O = N-formimidoyl-L-glutamate [RHEA:23660]

Pathway: L-histidine degradation into L-glutamate (amino-acid degradation) in Flavobacterium psychrotolerans.
